Organism: Sinocyclocheilus anshuiensis. Proteins placed by automatic annotation (unreviewed entries).

Member: alpha-1,3-mannosyl-glycoprotein 2-beta-N-acetylglucosaminyltransferase (EC 2.4.1.101). Genes: ENSSANG00000015454.1 (A0A671MAH3), mgat1a (A0A671MWD5), LOC107694344 (A0A671NSQ7), LOC107677460 (A0A671R7F4)
  N(4)-(alpha-D-Man-(1->3)-[alpha-D-Man-(1->3)-[alpha-D-Man-(1->6)]-alpha-D-Man-(1->6)]-beta-D-Man-(1->4)-beta-D-GlcNAc-(1->4)-beta-D-GlcNAc)-L-asparaginyl-[protein] (N-glucan mannose isomer 5A1,2) + UDP-N-acetyl-alpha-D-glucosamine = N(4)-{beta-D-GlcNAc-(1->2)-alpha-D-Man-(1->3)-[alpha-D-Man-(1->3)-[alpha-D-Man-(1->6)]-alpha-D-Man-(1->6)]-beta-D-Man-(1->4)-beta-D-GlcNAc-(1->4)-beta-D-GlcNAc}-L-asparaginyl-[protein] + UDP + H(+) [RHEA:11456]
Member: glycoprotein 6-alpha-L-fucosyltransferase (EC 2.4.1.68). Genes: ENSSANG00000006486.1 (A0A671KZ47), LOC107697788 (A0A671Q8T0), fut8a (A0A671RBE9), fut8b (A0A671SQV1)
  N(4)-{beta-D-GlcNAc-(1->2)-alpha-D-Man-(1->3)-[beta-D-GlcNAc-(1->2)-alpha-D-Man-(1->6)]-beta-D-Man-(1->4)-beta-D-GlcNAc-(1->4)-beta-D-GlcNAc}-L-asparaginyl-[protein] + GDP-beta-L-fucose = an N(4)-{beta-D-GlcNAc-(1->2)-alpha-D-Man-(1->3)-[beta-D-GlcNAc-(1->2)-alpha-D-Man-(1->6)]-beta-D-Man-(1->4)-beta-D-GlcNAc-(1->4)-[alpha-L-Fuc-(1->6)]-beta-D-GlcNAc}-L-asparaginyl-[protein] + GDP + H(+) [RHEA:12985]
Member: UDP-N-acetylglucosamine--dolichyl-phosphate N-acetylglucosaminephosphotransferase (EC 2.7.8.15). Genes: LOC107662994 (A0A671KV41), dpagt1 (A0A671QT55)
  a di-trans,poly-cis-dolichyl phosphate + UDP-N-acetyl-alpha-D-glucosamine = an N-acetyl-alpha-D-glucosaminyl-diphospho-di-trans,poly-cis-dolichol + UMP [RHEA:13289]
Member: dolichyldiphosphatase (EC 3.6.1.43). Genes: LOC107661560 (A0A671PXA4), dolpp1 (A0A671QCE6)
  a di-trans,poly-cis-dolichyl diphosphate + H2O = a di-trans,poly-cis-dolichyl phosphate + phosphate + H(+) [RHEA:14385]
Member: xylosylprotein 4-beta-galactosyltransferase (EC 2.4.1.133). Genes: b4galt7 (A0A671LHZ0), LOC107662034 (A0A671PVI9)
  3-O-(beta-D-xylosyl)-L-seryl-[protein] + UDP-alpha-D-galactose = 3-O-(beta-D-galactosyl-(1->4)-beta-D-xylosyl)-L-seryl-[protein] + UDP + H(+) [RHEA:15297]
Member: N-acetylgalactosaminide beta-1,3-galactosyltransferase (EC 2.4.1.122). Genes: ENSSANG00000007229.1 (A0A671L3K0), LOC107667385 (A0A671M2U5), ENSSANG00000015661.1 (A0A671MDY6), ENSSANG00000019701.1 (A0A671N025), ENSSANG00000020552.1 (A0A671N7D4), ENSSANG00000039671.1 (A0A671R8N8), LOC107673577 (A0A671RKA6), c1galt1la (A0A671TAM7)
  an N-acetyl-alpha-D-galactosaminyl derivative + UDP-alpha-D-galactose = a beta-D-galactosyl-(1->3)-N-acetyl-alpha-D-galactosaminyl derivative + UDP + H(+) [RHEA:15621]
Member: alpha-1,6-mannosyl-glycoprotein 6-beta-N-acetylglucosaminyltransferase (EC 2.4.1.155). Genes: ENSSANG00000001014.1 (A0A671K6T3), LOC107684593 (A0A671LH78), LOC107663499 (A0A671RR55), mgat5 (A0A671SBT5)
  N(4)-{beta-D-GlcNAc-(1->2)-[beta-D-GlcNAc-(1->4)]-alpha-D-Man-(1->3)-[beta-D-GlcNAc-(1->2)-alpha-D-Man-(1->6)]-beta-D-Man-(1->4)-beta-D-GlcNAc-(1->4)-beta-D-GlcNAc}-L-asparaginyl-[protein] + UDP-N-acetyl-alpha-D-glucosamine = N(4)-{beta-D-GlcNAc-(1->2)-[beta-D-GlcNAc-(1->4)]-alpha-D-Man-(1->3)-[beta-D-GlcNAc-(1->2)-[beta-D-GlcNAc-(1->6)]-alpha-D-Man-(1->6)]-beta-D-Man-(1->4)-beta-D-GlcNAc-(1->4)-beta-D-GlcNAc}-L-asparaginyl-[protein] + UDP + H(+) [RHEA:16921]
Member: dolichyl-phosphate-mannose--protein mannosyltransferase (EC 2.4.1.109). Genes: LOC107703250 (A0A671R3X3), LOC107674124 (A0A671R3X8)
  a di-trans,poly-cis-dolichyl beta-D-mannosyl phosphate + L-seryl-[protein] = 3-O-(alpha-D-mannosyl)-L-seryl-[protein] + a di-trans,poly-cis-dolichyl phosphate + H(+) [RHEA:17377]
  a di-trans,poly-cis-dolichyl beta-D-mannosyl phosphate + L-threonyl-[protein] = 3-O-(alpha-D-mannosyl)-L-threonyl-[protein] + a di-trans,poly-cis-dolichyl phosphate + H(+) [RHEA:53396]
Member: N-acetyllactosamine synthase (EC 2.4.1.90). Genes: LOC107692709 (A0A671KF27), LOC107702948 (A0A671KJS9), LOC107697619 (A0A671KM44), LOC107666799 (A0A671LYV5), LOC107700994 (A0A671N7F3), LOC107668306 (A0A671Q100), LOC107677371 (A0A671Q647), LOC107665944 (A0A671RIH0), LOC107657457 (A0A671RIH5), b4galt4 (A0A671RJN4)
  N-acetyl-D-glucosamine + UDP-alpha-D-galactose = beta-D-galactosyl-(1->4)-N-acetyl-D-glucosamine + UDP + H(+) [RHEA:17745]
Member: N-acetyllactosamine synthase (EC 2.4.1.90); neolactotriaosylceramide beta-1,4-galactosyltransferase (EC 2.4.1.275); beta-N-acetylglucosaminylglycopeptide beta-1,4-galactosyltransferase (EC 2.4.1.38). Genes: LOC107699583 (A0A671QK20)
  N-acetyl-D-glucosamine + UDP-alpha-D-galactose = beta-D-galactosyl-(1->4)-N-acetyl-D-glucosamine + UDP + H(+) [RHEA:17745]
  a beta-D-GlcNAc-(1->3)-beta-D-Gal-(1->4)-beta-D-Glc-(1<->1)-Cer(d18:1(4E)) + UDP-alpha-D-galactose = a neolactoside nLc4Cer(d18:1(4E)) + UDP + H(+) [RHEA:31499]
  an N-acetyl-beta-D-glucosaminyl derivative + UDP-alpha-D-galactose = a beta-D-galactosyl-(1->4)-N-acetyl-beta-D-glucosaminyl derivative + UDP + H(+) [RHEA:22932]
  a neolactoside IV(3)-beta-GlcNAc-nLc4Cer + UDP-alpha-D-galactose = a neolactoside nLc6Cer + UDP + H(+) [RHEA:62548]
  a beta-D-glucosylceramide + UDP-alpha-D-galactose = a beta-D-galactosyl-(1->4)-beta-D-glucosyl-(1<->1)-ceramide + UDP + H(+) [RHEA:62552]
Member: N-acetyllactosamine synthase (EC 2.4.1.90); neolactotriaosylceramide beta-1,4-galactosyltransferase (EC 2.4.1.275); beta-N-acetylglucosaminylglycopeptide beta-1,4-galactosyltransferase (EC 2.4.1.38). Genes: LOC107672040 (A0A671Q4P0)
  N-acetyl-D-glucosamine + UDP-alpha-D-galactose = beta-D-galactosyl-(1->4)-N-acetyl-D-glucosamine + UDP + H(+) [RHEA:17745]
  a beta-D-GlcNAc-(1->3)-beta-D-Gal-(1->4)-beta-D-Glc-(1<->1)-Cer(d18:1(4E)) + UDP-alpha-D-galactose = a neolactoside nLc4Cer(d18:1(4E)) + UDP + H(+) [RHEA:31499]
  an N-acetyl-beta-D-glucosaminyl derivative + UDP-alpha-D-galactose = a beta-D-galactosyl-(1->4)-N-acetyl-beta-D-glucosaminyl derivative + UDP + H(+) [RHEA:22932]
  a beta-D-glucosylceramide + UDP-alpha-D-galactose = a beta-D-galactosyl-(1->4)-beta-D-glucosyl-(1<->1)-ceramide + UDP + H(+) [RHEA:62552]
  a neolactoside IV(3)-beta-GlcNAc-nLc4Cer + UDP-alpha-D-galactose = a neolactoside nLc6Cer + UDP + H(+) [RHEA:62548]
Member: N-acetylglucosaminyl-proteoglycan 4-beta-glucuronosyltransferase (EC 2.4.1.225); glucuronosyl-N-acetylglucosaminyl-proteoglycan 4-alpha-N-acetylglucosaminyltransferase (EC 2.4.1.224). Genes: LOC107696533 (A0A671KT44), LOC107688215 (A0A671KW71), LOC107688378 (A0A671NFV1), LOC107671458 (A0A671RJG8), ext1b (A0A671RTL7), LOC107654729 (A0A671RV97)
  3-O-{alpha-D-GlcNAc-[(1->4)-beta-D-GlcA-(1->4)-alpha-D-GlcNAc](n)-(1->4)-beta-D-GlcA-(1->3)-beta-D-Gal-(1->3)-beta-D-Gal-(1->4)-beta-D-Xyl}-L-seryl-[protein] + UDP-alpha-D-glucuronate = 3-O-{[(1->4)-beta-D-GlcA-(1->4)-alpha-D-GlcNAc](n+1)-(1->4)-beta-D-GlcA-(1->3)-beta-D-Gal-(1->3)-beta-D-Gal-(1->4)-beta-D-Xyl}-L-seryl-[protein] + UDP + H(+) [RHEA:20908]
  3-O-{[(1->4)-beta-D-GlcA-(1->4)-alpha-D-GlcNAc](n)-(1->4)-beta-D-GlcA-(1->3)-beta-D-Gal-(1->3)-beta-D-Gal-(1->4)-beta-D-Xyl}-L-seryl-[protein] + UDP-N-acetyl-alpha-D-glucosamine = 3-O-{alpha-D-GlcNAc-[(1->4)-beta-D-GlcA-(1->4)-alpha-D-GlcNAc](n)-(1->4)-beta-D-GlcA-(1->3)-beta-D-Gal-(1->3)-beta-D-Gal-(1->4)-beta-D-Xyl}-L-seryl-[protein] + UDP + H(+) [RHEA:16213]
Member: dolichyl-phosphate beta-D-mannosyltransferase (EC 2.4.1.83). Genes: LOC107671953 (A0A671PWR7), LOC107699600 (A0A671QZ00)
  a di-trans,poly-cis-dolichyl phosphate + GDP-alpha-D-mannose = a di-trans,poly-cis-dolichyl beta-D-mannosyl phosphate + GDP [RHEA:21184]
Member: dolichyl-diphosphooligosaccharide--protein glycotransferase (EC 2.4.99.18). Genes: LOC107694749 (A0A671KQ34), stt3b (A0A671LER1), LOC107679507 (A0A671PAF7), LOC107668300 (A0A671QID7), stt3a (A0A671T8U0)
  a di-trans,poly-cis-dolichyl diphosphooligosaccharide + L-asparaginyl-[protein] = N(4)-(oligosaccharide-(1->4)-N-acetyl-beta-D-glucosaminyl-(1->4)-N-acetyl-beta-D-glucosaminyl)-L-asparaginyl-[protein] + a di-trans,poly-cis-dolichyl diphosphate + H(+) [RHEA:22980]
Member: galactosylgalactosylxylosylprotein 3-beta-glucuronosyltransferase (EC 2.4.1.135). Genes: LOC107653716 (A0A671KK74), b3gat2 (A0A671L138), LOC107676758 (A0A671N8N1), LOC107669233 (A0A671NT95), LOC107673925 (A0A671P595), LOC107679514 (A0A671P7F5), b3gat1a (A0A671RN84), LOC107691906 (A0A671RVX3)
  3-O-(beta-D-galactosyl-(1->3)-beta-D-galactosyl-(1->4)-beta-D-xylosyl)-L-seryl-[protein] + UDP-alpha-D-glucuronate = 3-O-(beta-D-GlcA-(1->3)-beta-D-Gal-(1->3)-beta-D-Gal-(1->4)-beta-D-Xyl)-L-seryl-[protein] + UDP + H(+) [RHEA:24168]
Member: GDP-Man:Man1GlcNAc2-PP-dolichol alpha-1,3-mannosyltransferase (EC 2.4.1.132); GDP-Man:Man2GlcNAc2-PP-dolichol alpha-1,6-mannosyltransferase (EC 2.4.1.257). Genes: LOC107657723 (A0A671MAX8)
  a beta-D-Man-(1->4)-beta-D-GlcNAc-(1->4)-alpha-D-GlcNAc-diphospho-di-trans,poly-cis-dolichol + GDP-alpha-D-mannose = an alpha-D-Man-(1->3)-beta-D-Man-(1->4)-beta-D-GlcNAc-(1->4)-alpha-D-GlcNAc-diphospho-di-trans,poly-cis-dolichol + GDP + H(+) [RHEA:29515]
  an alpha-D-Man-(1->3)-beta-D-Man-(1->4)-beta-D-GlcNAc-(1->4)-alpha-D-GlcNAc-diphospho-di-trans,poly-cis-dolichol + GDP-alpha-D-mannose = an alpha-D-Man-(1->3)-[alpha-D-Man-(1->6)]-beta-D-Man-(1->4)-beta-D-GlcNAc-(1->4)-alpha-D-GlcNAc-diphospho-di-trans,poly-cis-dolichol + GDP + H(+) [RHEA:29519]
  a beta-D-Man-(1->4)-beta-D-GlcNAc-(1->4)-alpha-D-GlcNAc-diphospho-di-trans,poly-cis-dolichol + GDP-alpha-D-mannose = an alpha-D-Man-(1->6)-beta-D-Man-(1->4)-beta-D-GlcNAc-(1->4)-alpha-D-GlcNAc-diphospho-di-trans,poly-cis-dolichol + GDP + H(+) [RHEA:79023]
  an alpha-D-Man-(1->6)-beta-D-Man-(1->4)-beta-D-GlcNAc-(1->4)-alpha-D-GlcNAc-diphospho-di-trans,poly-cis-dolichol + GDP-alpha-D-mannose = an alpha-D-Man-(1->3)-[alpha-D-Man-(1->6)]-beta-D-Man-(1->4)-beta-D-GlcNAc-(1->4)-alpha-D-GlcNAc-diphospho-di-trans,poly-cis-dolichol + GDP + H(+) [RHEA:79027]
Member: GDP-Man:Man2GlcNAc2-PP-dolichol alpha-1,6-mannosyltransferase (EC 2.4.1.257); GDP-Man:Man1GlcNAc2-PP-dolichol alpha-1,3-mannosyltransferase (EC 2.4.1.132). Genes: LOC107687815 (A0A671N7U8)
  an alpha-D-Man-(1->3)-beta-D-Man-(1->4)-beta-D-GlcNAc-(1->4)-alpha-D-GlcNAc-diphospho-di-trans,poly-cis-dolichol + GDP-alpha-D-mannose = an alpha-D-Man-(1->3)-[alpha-D-Man-(1->6)]-beta-D-Man-(1->4)-beta-D-GlcNAc-(1->4)-alpha-D-GlcNAc-diphospho-di-trans,poly-cis-dolichol + GDP + H(+) [RHEA:29519]
  a beta-D-Man-(1->4)-beta-D-GlcNAc-(1->4)-alpha-D-GlcNAc-diphospho-di-trans,poly-cis-dolichol + GDP-alpha-D-mannose = an alpha-D-Man-(1->3)-beta-D-Man-(1->4)-beta-D-GlcNAc-(1->4)-alpha-D-GlcNAc-diphospho-di-trans,poly-cis-dolichol + GDP + H(+) [RHEA:29515]
  a beta-D-Man-(1->4)-beta-D-GlcNAc-(1->4)-alpha-D-GlcNAc-diphospho-di-trans,poly-cis-dolichol + GDP-alpha-D-mannose = an alpha-D-Man-(1->6)-beta-D-Man-(1->4)-beta-D-GlcNAc-(1->4)-alpha-D-GlcNAc-diphospho-di-trans,poly-cis-dolichol + GDP + H(+) [RHEA:79023]
  an alpha-D-Man-(1->6)-beta-D-Man-(1->4)-beta-D-GlcNAc-(1->4)-alpha-D-GlcNAc-diphospho-di-trans,poly-cis-dolichol + GDP-alpha-D-mannose = an alpha-D-Man-(1->3)-[alpha-D-Man-(1->6)]-beta-D-Man-(1->4)-beta-D-GlcNAc-(1->4)-alpha-D-GlcNAc-diphospho-di-trans,poly-cis-dolichol + GDP + H(+) [RHEA:79027]
Member: GDP-Man:Man2GlcNAc2-PP-dolichol alpha-1,6-mannosyltransferase (EC 2.4.1.257); GDP-Man:Man1GlcNAc2-PP-dolichol alpha-1,3-mannosyltransferase (EC 2.4.1.132). Genes: LOC107657723 (A0A671MEB5), LOC107687815 (A0A671MZP2)
  an alpha-D-Man-(1->3)-beta-D-Man-(1->4)-beta-D-GlcNAc-(1->4)-alpha-D-GlcNAc-diphospho-di-trans,poly-cis-dolichol + GDP-alpha-D-mannose = an alpha-D-Man-(1->3)-[alpha-D-Man-(1->6)]-beta-D-Man-(1->4)-beta-D-GlcNAc-(1->4)-alpha-D-GlcNAc-diphospho-di-trans,poly-cis-dolichol + GDP + H(+) [RHEA:29519]
  a beta-D-Man-(1->4)-beta-D-GlcNAc-(1->4)-alpha-D-GlcNAc-diphospho-di-trans,poly-cis-dolichol + GDP-alpha-D-mannose = an alpha-D-Man-(1->3)-beta-D-Man-(1->4)-beta-D-GlcNAc-(1->4)-alpha-D-GlcNAc-diphospho-di-trans,poly-cis-dolichol + GDP + H(+) [RHEA:29515]
  an alpha-D-Man-(1->6)-beta-D-Man-(1->4)-beta-D-GlcNAc-(1->4)-alpha-D-GlcNAc-diphospho-di-trans,poly-cis-dolichol + GDP-alpha-D-mannose = an alpha-D-Man-(1->3)-[alpha-D-Man-(1->6)]-beta-D-Man-(1->4)-beta-D-GlcNAc-(1->4)-alpha-D-GlcNAc-diphospho-di-trans,poly-cis-dolichol + GDP + H(+) [RHEA:79027]
  a beta-D-Man-(1->4)-beta-D-GlcNAc-(1->4)-alpha-D-GlcNAc-diphospho-di-trans,poly-cis-dolichol + GDP-alpha-D-mannose = an alpha-D-Man-(1->6)-beta-D-Man-(1->4)-beta-D-GlcNAc-(1->4)-alpha-D-GlcNAc-diphospho-di-trans,poly-cis-dolichol + GDP + H(+) [RHEA:79023]
Member: GDP-Man:Man3GlcNAc2-PP-dolichol alpha-1,2-mannosyltransferase (EC 2.4.1.131). Genes: alg11 (A0A671KQM7), LOC107705036 (A0A671SG48)
  an alpha-D-Man-(1->3)-[alpha-D-Man-(1->6)]-beta-D-Man-(1->4)-beta-D-GlcNAc-(1->4)-alpha-D-GlcNAc-diphospho-di-trans,poly-cis-dolichol + 2 GDP-alpha-D-mannose = an alpha-D-Man-(1->2)-alpha-D-Man-(1->2)-alpha-D-Man-(1->3)-[alpha-D-Man-(1->6)]-beta-D-Man-(1->4)-beta-D-GlcNAc-(1->4)-alpha-D-GlcNAc-diphospho-di-trans,poly-cis-dolichol + 2 GDP + 2 H(+) [RHEA:29523]
Member: dolichyl-P-Man:Man5GlcNAc2-PP-dolichol alpha-1,3-mannosyltransferase (EC 2.4.1.258). Genes: LOC107660011 (A0A671M0V2), LOC107692886 (A0A671P886)
  an alpha-D-Man-(1->2)-alpha-D-Man-(1->2)-alpha-D-Man-(1->3)-[alpha-D-Man-(1->6)]-beta-D-Man-(1->4)-beta-D-GlcNAc-(1->4)-alpha-D-GlcNAc-diphospho-di-trans,poly-cis-dolichol + a di-trans,poly-cis-dolichyl beta-D-mannosyl phosphate = an alpha-D-Man-(1->2)-alpha-D-Man-(1->2)-alpha-D-Man-(1->3)-[alpha-D-Man-(1->3)-alpha-D-Man-(1->6)]-beta-D-Man-(1->4)-beta-D-GlcNAc-(1->4)-alpha-D-GlcNAc-diphospho-di-trans,poly-cis-dolichol + a di-trans,poly-cis-dolichyl phosphate + H(+) [RHEA:29527]
Member: dolichyl-P-Man:Man7GlcNAc2-PP-dolichol alpha-1,6-mannosyltransferase (EC 2.4.1.260). Genes: alg12 (A0A671P3M8)
  an alpha-D-Man-(1->2)-alpha-D-Man-(1->2)-alpha-D-Man-(1->3)-[alpha-D-Man-(1->2)-alpha-D-Man-(1->3)-alpha-D-Man-(1->6)]-beta-D-Man-(1->4)-beta-D-GlcNAc-(1->4)-alpha-D-GlcNAc-diphospho-di-trans,poly-cis-dolichol + a di-trans,poly-cis-dolichyl beta-D-mannosyl phosphate = an alpha-D-Man-(1->2)-alpha-D-Man-(1->2)-alpha-D-Man-(1->3)-[alpha-D-Man-(1->2)-alpha-D-Man-(1->3)-[alpha-D-Man-(1->6)]-alpha-D-Man-(1->6)]-beta-D-Man-(1->4)-beta-D-GlcNAc-(1->4)-alpha-D-GlcNAc-diphospho-di-trans,poly-cis-dolichol + a di-trans,poly-cis-dolichyl phosphate + H(+) [RHEA:29535]
Member: dolichyl-P-Glc:Man9GlcNAc2-PP-dolichol alpha-1,3-glucosyltransferase (EC 2.4.1.267). Genes: LOC107692382 (A0A671SKZ3), LOC107704515 (A0A671T9Y3)
  an alpha-D-Man-(1->2)-alpha-D-Man-(1->2)-alpha-D-Man-(1->3)-[alpha-D-Man-(1->2)-alpha-D-Man-(1->3)-[alpha-D-Man-(1->2)-alpha-D-Man-(1->6)]-alpha-D-Man-(1->6)]-beta-D-Man-(1->4)-beta-D-GlcNAc-(1->4)-alpha-D-GlcNAc-diphospho-di-trans,poly-cis-dolichol + a di-trans,poly-cis-dolichyl beta-D-glucosyl phosphate = an alpha-D-Glc-(1->3)-alpha-D-Man-(1->2)-alpha-D-Man-(1->2)-alpha-D-Man-(1->3)-[alpha-D-Man-(1->2)-alpha-D-Man-(1->3)-[alpha-D-Man-(1->2)-alpha-D-Man-(1->6)]-alpha-D-Man-(1->6)]-beta-D-Man-(1->4)-beta-D-GlcNAc-(1->4)-alpha-D-GlcNAc-diphospho-di-trans,poly-cis-dolichol + a di-trans,poly-cis-dolichyl phosphate + H(+) [RHEA:30635]
Member: glucosylceramide beta-1,4-galactosyltransferase (EC 2.4.1.274). Genes: b4galt6 (A0A671LAD2), LOC107656676 (A0A671NZY3), LOC107656727 (A0A671P9W9), LOC107684873 (A0A671RMH9)
  a beta-D-glucosyl-(1<->1')-N-acylsphing-4-enine + UDP-alpha-D-galactose = a beta-D-Gal-(1->4)-beta-D-Glc-(1<->1)-Cer(d18:1(4E)) + UDP + H(+) [RHEA:31495]
Member: protein O-mannose beta-1,4-N-acetylglucosaminyltransferase (EC 2.4.1.312). Genes: LOC107657577 (A0A671LN98), LOC107704096 (A0A671M598)
  3-O-(alpha-D-mannosyl)-L-threonyl-[protein] + UDP-N-acetyl-alpha-D-glucosamine = 3-O-(N-acetyl-beta-D-glucosaminyl-(1->4)-alpha-D-mannosyl)-L-threonyl-[protein] + UDP + H(+) [RHEA:37663]
Member. Genes: LOC107692823 (A0A671N959), LOC107696735 (A0A671SD37)
  3-O-[beta-D-Xyl-(1->4)-Rib-ol-P-Rib-ol-P-3-beta-D-GalNAc-(1->3)-beta-D-GlcNAc-(1->4)-(O-6-P-alpha-D-Man)]-Thr-[protein] + UDP-alpha-D-glucuronate = 3-O-[beta-D-GlcA-(1->3)-beta-D-Xyl-(1->4)-Rib-ol-P-Rib-ol-P-3-beta-D-GalNAc-(1->3)-beta-D-GlcNAc-(1->4)-(O-6-P-alpha-D-Man)]-Thr-[protein] + UDP + H(+) [RHEA:46860]
Member: polypeptide N-acetylgalactosaminyltransferase (EC 2.4.1.41). Genes: galntl6 (A0A671KLH7), LOC107668461 (A0A671KQ48), galnt11 (A0A671KTD5), LOC107676591 (A0A671L9P5), LOC107668563 (A0A671MIK8), LOC107657196 (A0A671MN59), LOC107676688 (A0A671MPU7), LOC107675076 (A0A671NSG3), LOC107687941 (A0A671PEX6), ENSSANG00000032538.1 (A0A671Q128), LOC107676246 (A0A671QA73), galnt2 (A0A671QB43), LOC107655804 (A0A671SBD1), galnt3 (A0A671SHM8), galnt6 (A0A671TB42)
  L-threonyl-[protein] + UDP-N-acetyl-alpha-D-galactosamine = a 3-O-[N-acetyl-alpha-D-galactosaminyl]-L-threonyl-[protein] + UDP + H(+) [RHEA:52424]
  L-seryl-[protein] + UDP-N-acetyl-alpha-D-galactosamine = a 3-O-[N-acetyl-alpha-D-galactosaminyl]-L-seryl-[protein] + UDP + H(+) [RHEA:23956]
Member: ditrans,polycis-polyprenyl diphosphate synthase [(2E,6E)-farnesyl diphosphate specific] (EC 2.5.1.87). Genes: LOC107697154 (A0A671MPK1), LOC107678856 (A0A671NSF3)
  n isopentenyl diphosphate + (2E,6E)-farnesyl diphosphate = a di-trans,poly-cis-polyprenyl diphosphate + n diphosphate [RHEA:53008]
Member: dolichyl-phosphate-mannose--protein mannosyltransferase (EC 2.4.1.109). Genes: LOC107699719 (A0A671KSH5), LOC107697758 (A0A671N9A6), LOC107703250 (A0A671R3V0), LOC107674124 (A0A671R3Z7)
  a di-trans,poly-cis-dolichyl beta-D-mannosyl phosphate + L-threonyl-[protein] = 3-O-(alpha-D-mannosyl)-L-threonyl-[protein] + a di-trans,poly-cis-dolichyl phosphate + H(+) [RHEA:53396]
  a di-trans,poly-cis-dolichyl beta-D-mannosyl phosphate + L-seryl-[protein] = 3-O-(alpha-D-mannosyl)-L-seryl-[protein] + a di-trans,poly-cis-dolichyl phosphate + H(+) [RHEA:17377]
Member: D-ribitol-5-phosphate cytidylyltransferase (EC 2.7.7.40). Genes: LOC107683245 (A0A671M7U1)
  D-ribulose 5-phosphate + CTP + H(+) = CDP-D-ribulose + diphosphate [RHEA:53612]
  D-ribose 5-phosphate + CTP + H(+) = CDP-D-ribose + diphosphate [RHEA:53872]
  D-ribitol 5-phosphate + CTP + H(+) = CDP-L-ribitol + diphosphate [RHEA:12456]
Member: D-ribitol-5-phosphate cytidylyltransferase (EC 2.7.7.40). Genes: LOC107683245 (A0A671MCG5), crppa (A0A671MZA9)
  D-ribose 5-phosphate + CTP + H(+) = CDP-D-ribose + diphosphate [RHEA:53872]
  D-ribitol 5-phosphate + CTP + H(+) = CDP-L-ribitol + diphosphate [RHEA:12456]
  D-ribulose 5-phosphate + CTP + H(+) = CDP-D-ribulose + diphosphate [RHEA:53612]
Member: D-ribitol-5-phosphate cytidylyltransferase (EC 2.7.7.40). Genes: LOC107683245 (A0A671MCH3)
  D-ribose 5-phosphate + CTP + H(+) = CDP-D-ribose + diphosphate [RHEA:53872]
  D-ribulose 5-phosphate + CTP + H(+) = CDP-D-ribulose + diphosphate [RHEA:53612]
  D-ribitol 5-phosphate + CTP + H(+) = CDP-L-ribitol + diphosphate [RHEA:12456]
Member. Genes: LOC107675946 (A0A671KSH6), LOC107692396 (A0A671SW63)
  3-O-(alpha-D-mannosyl)-L-threonyl-[protein] + UDP-N-acetyl-alpha-D-glucosamine = 3-O-(N-acetyl-beta-D-glucosaminyl-(1->2)-alpha-D-mannosyl)-L-threonyl-[protein] + UDP + H(+) [RHEA:54128]
Member. Genes: ENSSANG00000032059.1 (A0A671PYC9)
  an N-acetyl-alpha-neuraminyl-(2->3)-beta-D-galactosyl-(1->4)-N-acetyl-beta-D-glucosaminyl derivative + GDP-beta-L-fucose = an alpha-Neu5Ac-(2->3)-beta-D-Gal-(1->4)-[alpha-L-Fuc-(1->3)]-beta-D-GlcNAc derivative + GDP + H(+) [RHEA:56076]
Member: 4-galactosyl-N-acetylglucosaminide 3-alpha-L-fucosyltransferase (EC 2.4.1.152). Genes: ENSSANG00000045518.1 (A0A671S6I2)
  an N-acetyl-alpha-neuraminyl-(2->3)-beta-D-galactosyl-(1->4)-N-acetyl-beta-D-glucosaminyl derivative + GDP-beta-L-fucose = an alpha-Neu5Ac-(2->3)-beta-D-Gal-(1->4)-[alpha-L-Fuc-(1->3)]-beta-D-GlcNAc derivative + GDP + H(+) [RHEA:56076]
  a beta-D-galactosyl-(1->4)-N-acetyl-beta-D-glucosaminyl derivative + GDP-beta-L-fucose = a beta-D-galactosyl-(1->4)-[alpha-L-fucosyl-(1->3)]-N-acetyl-beta-D-glucosaminyl derivative + GDP + H(+) [RHEA:14257]
  a neolactoside nLc4Cer + GDP-beta-L-fucose = a neolactoside III(3)-alpha-Fuc-nLc4Cer + GDP + H(+) [RHEA:48376]
  an alpha-Neu5Ac-(2->3)-beta-D-Gal-(1->4)-beta-D-GlcNAc-(1->3)-beta-D-Gal-(1->4)-beta-D-GlcNAc derivative + GDP-beta-L-fucose = an alpha-Neu5Ac-(2->3)-beta-D-Gal-(1->4)-beta-D-GlcNAc-(1->3)-beta-D-Gal-(1->4)-[alpha-L-Fuc-(1->3)]-beta-D-GlcNAc derivative + GDP + H(+) [RHEA:68044]
  beta-D-Gal-(1->4)-beta-D-GlcNAc-(1->3)-beta-D-Gal-(1->4)-D-Glc + GDP-beta-L-fucose = beta-D-Gal-(1->4)-[alpha-L-Fuc-(1->3)]-beta-D-GlcNAc-(1->3)-beta-D-Gal-(1->4)-D-Glc + GDP + H(+) [RHEA:77187]
  alpha-D-galactosyl-(1->3)-beta-D-galactosyl-(1->4)-N-acetyl-beta-D-glucosaminyl-(1->3)-beta-D-galactosyl-(1->4)-beta-D-glucosyl-(1<->1')-ceramide + GDP-beta-L-fucose = a neolactoside IV(3)-alpha-Gal,III(3)-alpha-Fuc-nLc4Cer + GDP + H(+) [RHEA:48380]
  an alpha-L-Fuc-(1->2)-beta-D-Gal-(1->4)-beta-D-GlcNAc derivative + GDP-beta-L-fucose = an alpha-L-Fuc-(1->2)-beta-D-Gal-(1->4)-[alpha-L-Fuc-(1->3)]-beta-D-GlcNAc derivative + GDP + H(+) [RHEA:77191]
  alpha-N-glycoloylneuraminosyl-(2->3)-beta-D-galactosyl-(1->4)-N-acetyl-beta-D-glucosaminyl-(1->3)-beta-D-galactosyl-(1->4)-N-acetyl-beta-D-glucosaminyl-(1->3)-beta-D-galactosyl-(1->4)-beta-D-glucosyl-(1<->1')-ceramide + GDP-beta-L-fucose = alpha-N-glycoloylneuraminosyl-(2->3)-beta-D-galactosyl-(1->4)-N-acetyl-beta-D-glucosaminyl-(1->3)-beta-D-galactosyl-(1->4)-[alpha-L-fucosyl-(1->3)]-N-acetyl-beta-D-glucosaminyl-(1->3)-beta-D-galactosyl-(1->4)-beta-D-glucosyl-(1<->1')-ceramide + GDP + H(+) [RHEA:48388]
Member: 4-galactosyl-N-acetylglucosaminide 3-alpha-L-fucosyltransferase (EC 2.4.1.152). Genes: ENSSANG00000004390.1 (A0A671KQC0)
  an N-acetyl-alpha-neuraminyl-(2->3)-beta-D-galactosyl-(1->4)-N-acetyl-beta-D-glucosaminyl derivative + GDP-beta-L-fucose = an alpha-Neu5Ac-(2->3)-beta-D-Gal-(1->4)-[alpha-L-Fuc-(1->3)]-beta-D-GlcNAc derivative + GDP + H(+) [RHEA:56076]
  a beta-D-galactosyl-(1->4)-N-acetyl-beta-D-glucosaminyl derivative + GDP-beta-L-fucose = a beta-D-galactosyl-(1->4)-[alpha-L-fucosyl-(1->3)]-N-acetyl-beta-D-glucosaminyl derivative + GDP + H(+) [RHEA:14257]
  a neolactoside nLc4Cer + GDP-beta-L-fucose = a neolactoside III(3)-alpha-Fuc-nLc4Cer + GDP + H(+) [RHEA:48376]
  an alpha-Neu5Ac-(2->3)-beta-D-Gal-(1->4)-beta-D-GlcNAc-(1->3)-beta-D-Gal-(1->4)-beta-D-GlcNAc derivative + GDP-beta-L-fucose = an alpha-Neu5Ac-(2->3)-beta-D-Gal-(1->4)-beta-D-GlcNAc-(1->3)-beta-D-Gal-(1->4)-[alpha-L-Fuc-(1->3)]-beta-D-GlcNAc derivative + GDP + H(+) [RHEA:68044]
  beta-D-Gal-(1->4)-beta-D-GlcNAc-(1->3)-beta-D-Gal-(1->4)-D-Glc + GDP-beta-L-fucose = beta-D-Gal-(1->4)-[alpha-L-Fuc-(1->3)]-beta-D-GlcNAc-(1->3)-beta-D-Gal-(1->4)-D-Glc + GDP + H(+) [RHEA:77187]
  alpha-N-glycoloylneuraminosyl-(2->3)-beta-D-galactosyl-(1->4)-N-acetyl-beta-D-glucosaminyl-(1->3)-beta-D-galactosyl-(1->4)-N-acetyl-beta-D-glucosaminyl-(1->3)-beta-D-galactosyl-(1->4)-beta-D-glucosyl-(1<->1')-ceramide + GDP-beta-L-fucose = alpha-N-glycoloylneuraminosyl-(2->3)-beta-D-galactosyl-(1->4)-N-acetyl-beta-D-glucosaminyl-(1->3)-beta-D-galactosyl-(1->4)-[alpha-L-fucosyl-(1->3)]-N-acetyl-beta-D-glucosaminyl-(1->3)-beta-D-galactosyl-(1->4)-beta-D-glucosyl-(1<->1')-ceramide + GDP + H(+) [RHEA:48388]
  an alpha-L-Fuc-(1->2)-beta-D-Gal-(1->4)-beta-D-GlcNAc derivative + GDP-beta-L-fucose = an alpha-L-Fuc-(1->2)-beta-D-Gal-(1->4)-[alpha-L-Fuc-(1->3)]-beta-D-GlcNAc derivative + GDP + H(+) [RHEA:77191]
  alpha-D-galactosyl-(1->3)-beta-D-galactosyl-(1->4)-N-acetyl-beta-D-glucosaminyl-(1->3)-beta-D-galactosyl-(1->4)-beta-D-glucosyl-(1<->1')-ceramide + GDP-beta-L-fucose = a neolactoside IV(3)-alpha-Gal,III(3)-alpha-Fuc-nLc4Cer + GDP + H(+) [RHEA:48380]

Pathway: protein glycosylation (protein modification) in Sinocyclocheilus anshuiensis. (part 1 of 2)
